Flavin biosynthesis

Organism: Pisum sativum
Source: Plant Reactome R-PSA-1119379; GO: FAD biosynthetic process (GO:0006747)

Inferred computationally, by protein orthology, from the curated rice pathway; names of forms and residue numbers follow that pathway's proteins.

Part of: Cofactor biosyntheses

Steps in order:

Step 1: GTP cyclohydrolase II
Inputs: 3 H2O + GTP
Outputs: 2,5-diamino-6-(ribosylamino)-4-(3H)-pyrimidinone 5'-phosphate + PPi + HCOOH
Takes place in: cytosol
Enzyme or catalyst: Psat5g282600, GTP cyclohydrolase II activity (EC 3.5.4.25)
Where:
  2,5-diamino-6-(ribosylamino)-4-(3H)-pyrimidinone 5'-phosphate = 2,5-diamino-4-hydroxy-6-(5-phosphoribosylamino)pyrimidine
  HCOOH = formate
Leads to: step 2

Step 2: diaminohydroxyphosphoribosylaminopyrimidine deaminase
Inputs: 2,5-diamino-6-(ribosylamino)-4-(3H)-pyrimidinone 5'-phosphate + H2O
Outputs: 5-amino-6-(5'-phosphoribosylamino)uracil + NH3
Takes place in: cytosol
Enzyme or catalyst: Psat4g028280, diaminohydroxyphosphoribosylaminopyrimidine deaminase activity (EC 3.5.4.26)
Where:
  5-amino-6-(5'-phosphoribosylamino)uracil = 5-amino-6-(5-phospho-beta-D-ribosylamino)uracil
Leads to: step 3

Step 3: 5-amino-6-(5-phosphoribosylamino)uracil reductase
Inputs: 5-amino-6-(5'-phosphoribosylamino)uracil + NADPH + H+
Outputs: 5-amino-6-(5'-phosphoribitylamino)uracil + NADP+
Takes place in: cytosol
Enzyme or catalyst: Psat4g028280, 5-amino-6-(5-phosphoribosylamino)uracil reductase activity (EC 1.1.1.193)
Where:
  5-amino-6-(5'-phosphoribitylamino)uracil = 5-amino-6-(5-phospho-D-ribitylamino)uracil

Step 4: riboflavin synthase
Inputs: 6,7-dimethyl-8-(1-D-ribityl)lumazine
Outputs: 5-amino-6-ribitylamino-2,4(1H,3H)-pyrimidinedione + RIB
Takes place in: cytosol
Enzyme or catalyst: Homologues of riboflavin synthase (LOC_OS04G42000.1), riboflavin synthase activity (EC 2.5.1.9)
Where:
  5-amino-6-ribitylamino-2,4(1H,3H)-pyrimidinedione = 5-amino-6-(D-ribitylamino)uracil
  RIB = riboflavin(1-)
  Homologues of riboflavin synthase (LOC_OS04G42000.1) = any of Psat5g058760, Psat7g088840
Leads to: step 5

Step 5: riboflavin kinase
Inputs: RIB + ATP
Outputs: FMN + ADP
Takes place in: cytosol
Enzyme or catalyst: riboflavin kinase, riboflavin kinase activity (EC 2.7.1.26)
Where:
  riboflavin kinase = any of Homologues of haloacid dehalogenase-like hydrolase domain-containing protein 1A (LOC_OS10G32730.1), Psat6g234000
  Homologues of haloacid dehalogenase-like hydrolase domain-containing protein 1A (LOC_OS10G32730.1) = any of Psat7g108520, Psat5g291880
Leads to: step 6

Step 6: FAD synthetase
Inputs: FMN + ATP
Outputs: FAD + PPi
Takes place in: cytosol
Enzyme or catalyst: Psat6g234000, FMN adenylyltransferase activity (EC 2.7.7.2)

Genes (7): Psat4g028280, Psat5g058760, Psat5g282600, Psat5g291880, Psat6g234000, Psat7g088840, Psat7g108520